Lipoate biosynthesis in Arcanobacterium haemolyticum DSM 20595

Genome GCF_000092365.1 (Actinomycetota); 2 of 3 orthologous groups present.

- LipA, Lipoate synthase (COG0320; EC 2.8.1.8): ARCH_RS07265 (WP_013170638.1, 349 aa)
- LipB, Lipoate-protein ligase B (COG0321; EC 2.3.1.181): ARCH_RS07260 (WP_013170637.1, 261 aa)
Not found in this genome: LplA (COG0095)
